# Protein modification > cysteine disulfide formation > chloroplast > thiol-disulfide oxidoreductase (LTO1)

Organism: Lotus japonicus
Source: MapMan bin assignment (MapMan store resource 543)

Genes assigned to this bin (1):
- lotjagi2g1v0376700

Identifier: 18.12.2.1
Parent bin: Protein modification > cysteine disulfide formation > chloroplast
